Organism: Mus musculus (translated from human by orthology)

Regulation collected from pathway and interaction resources:
Phosphorylation at Ser224 by Cdk2 [HPRD, KEA, PhosphoSite, phosphoELM; PMID 17570479]
Phosphorylation at Ser232 by Cdk2 [HPRD, PhosphoSite, phosphoELM]
Phosphorylation at Ser234 by Cdk2 [HPRD, PhosphoSite, phosphoELM]

Target: Snw1
Identifier: Q9CSN1
Protein name: SNW domain-containing protein 1